Exchange/demand reaction in Bacteroides dorei CL02T00C15
Subsystem of AGORA2 Bacteroides dorei CL02T00C15, a genome-scale metabolic model of Bacteroides dorei CL02T00C15, version 2.01. It holds 462 reactions and 134 genes.

reaction | equation | compartment | EC | gene rule | PMID
Demand for ATP, Cytosolic | ATP + H2O -> ADP + H+ + phosphate | cytosol | - | - | -
DNA replication | -> DNA replication | cytosol | - | HMPREF1063_RS21095 and (HMPREF1063_RS03385 or WP_007850529.1 or WP_007218109.1 or WP_004289318.1 or WP_008777434.1 or WP_007848398.1 or WP_004289402.1 or WP_007850513.1 or WP_007218161.1 or WP_004289398.1 or HMPREF1063_RS09180 or WP_007218106.1 or HMPREF1063_RS08960 or dnaG or HMPREF1063_RS14870 or HMPREF1063_RS01825 or WP_007846494.1 or WP_007850386.1 or HMPREF1063_RS20485 or HMPREF1063_RS06665) and unknown genes and HMPREF1063_RS02100 and HMPREF1063_RS13315 and HMPREF1063_RS24410 and (HMPREF1063_RS12640 or WP_007845711.1 or WP_007845609.1 or WP_007847280.1 or GKD17_RS20810) and unknown genes and HMPREF1063_RS11735 and (HMPREF1063_RS07095 or gyrA) and unknown genes and HMPREF1063_RS07055 and HMPREF1063_RS17730 and unknown gene and (WP_004289499.1 or WP_007218142.1 or WP_007850598.1 or HMPREF1063_RS17330 or WP_004289372.1 or HMPREF1063_RS06395 or WP_004308735.1 or HMPREF1063_RS15410 or HMPREF1063_RS15035 or GKD17_RS15530 or WP_007850184.1) and HMPREF1063_RS07030 and HMPREF1063_RS19125 and HMPREF1063_RS05920 and HMPREF1063_RS12930 and HMPREF1063_RS18875 | -
Protein biosynthesis | -> Protein biosynthesis | cytosol | - | HMPREF1063_RS09435 and HMPREF1063_RS14135 and HMPREF1063_RS22945 and HMPREF1063_RS03505 and HMPREF1063_RS09530 and HMPREF1063_RS09605 and HMPREF1063_RS09570 and HMPREF1063_RS13335 and unknown genes and HMPREF1063_RS03510 and HMPREF1063_RS00900 and HMPREF1063_RS09465 and unknown gene and HMPREF1063_RS09555 and HMPREF1063_RS00905 and HMPREF1063_RS09490 and HMPREF1063_RS09470 and HMPREF1063_RS10440 and HMPREF1063_RS05165 and HMPREF1063_RS09575 and HMPREF1063_RS09665 and HMPREF1063_RS17795 and HMPREF1063_RS09560 and HMPREF1063_RS19260 and HMPREF1063_RS10825 and unknown gene and HMPREF1063_RS00910 and HMPREF1063_RS17790 and HMPREF1063_RS11240 and HMPREF1063_RS09500 and HMPREF1063_RS09505 and HMPREF1063_RS14365 and HMPREF1063_RS12935 and HMPREF1063_RS09480 and HMPREF1063_RS01095 and HMPREF1063_RS09440 and HMPREF1063_RS09510 and HMPREF1063_RS09540 and HMPREF1063_RS09600 and HMPREF1063_RS11480 and unknown gene and HMPREF1063_RS09535 and unknown gene and HMPREF1063_RS07185 and HMPREF1063_RS17785 and HMPREF1063_RS07180 and HMPREF1063_RS18540 and HMPREF1063_RS09515 and HMPREF1063_RS09430 and HMPREF1063_RS17365 and HMPREF1063_RS10165 and HMPREF1063_RS21035 and HMPREF1063_RS09475 and HMPREF1063_RS03490 and HMPREF1063_RS09525 and HMPREF1063_RS09460 and (HMPREF1063_RS17965 or fmt) and HMPREF1063_RS06020 and HMPREF1063_RS07590 and HMPREF1063_RS10230 and HMPREF1063_RS17140 and HMPREF1063_RS09420 and HMPREF1063_RS17150 and HMPREF1063_RS00880 and HMPREF1063_RS09520 and HMPREF1063_RS08635 and HMPREF1063_RS17135 and HMPREF1063_RS09485 and HMPREF1063_RS09550 and HMPREF1063_RS09495 and unknown gene and HMPREF1063_RS24020 and unknown gene and (tilS or HMPREF1063_RS24380) and HMPREF1063_RS09595 and HMPREF1063_RS09545 | -
RNA transcription | -> RNA transcription | cytosol | - | (HMPREF1063_RS01025 or WP_007851143.1) and unknown genes and (GKD17_RS08185 or HMPREF1063_RS23910) and HMPREF1063_RS09590 and HMPREF1063_RS12725 and HMPREF1063_RS09585 and HMPREF1063_RS09425 and unknown gene and HMPREF1063_RS07050 and (rnpA or HMPREF1063_RS11465) and (HMPREF1063_RS10645 or WP_007848068.1) | -
Boundary reactions, cytosol, leaves the system: 4-Hydroxy-benzyl alcohol; 5-deoxyribose; S-Adenosyl-4-methylthio-2-oxobutanoate; Biotin; 5-Deoxyadenosine; [ThiS protein].
Boundary reactions, cytosol, both ways: 4,5-dihydroxy-2,3-pentanedione; Produced biomass; Peptidoglycan polymer (n-1 subunits); Sulfur; Thiocarboxy-[ThiS protein].
Boundary reactions, extracellular space, both ways: 1,2-Diacyl-sn-glycerol (dioctadecanoyl, n-C18:0); (S)-propane-1,2-diol; 1-hydroxy S-ibuprofen; 1-hydroxy S-ibuprofen-glucuronide; 1-OH-midazolam-glucuronide; 1-OH-midazolam; 2-hydroxy-atorvastatin-acid / ortho-hydroxy-atorvastatin acid; 2-hydroxy-atorvastatin-acyl-glucuronide; 2-hydroxy-atorvastatin-lactone / ortho-hydroxy-atorvastatin lactone; 2-hydroxy-atorvastatin-lactone-glucuronide; 2-hydroxy-S-ibuprofen; 2-hydroxy S-ibuprofen-glucuronide; 2-Hydroxycarbamazepine; 2-Hydroxy Carbamazepine Glucuronide; 2-Hydroxymetronidazole; 2-Hydroxymetronidazole Glucuronide; 3-hydroxy S-ibuprofen; 3-hydroxy S-ibuprofen-glucuronide; 3-methoxy-acetaminophen; 3-Hydroxycarbamazepine; 3-Hydroxy Carbamazepine Glucuronide; 3-Hydroxydesloratadine; 3-Hydroxydesloratadine Glucuronide; 3-Hydroxy N-Desethylamiodarone (3-Hydroxy_MDEA) (M8); 3-Hydroxy N-Desethylamiodarone Glucuronide (3-Hydroxy_MDEA_Glc) (M15); 3-Hydroxymorphinan; 3-Hydroxymorphinan O-Glucuronide; 4-Aminobutanoate; 4-Dehydroxytempol; 4-Dehydroxytempol 1-O-Glucuronide; 4-OH-midazolam-glucuronide; 4-Hydroxydiclofenac; 4-Hydroxydiclofenac Glucuronide; 4-Hydroxybenzyl Ketoprofen; 4-Hydroxybenzyl Ketoprofen Glucuronide; 4-Hydroxy Levamisole (M1); 4-Hydroxy Levamisole Glucuronide; 4-Hydroxymethamphetamine; 4-Hydroxymethamphetamine Glucuronide; 4-Hydroxypropanolol; 4-Hydroxypropranolol Glucuronide; 4-Hydroxytriazolam; 4-Hydroxy Triazolam Glucuronide; 4-Hydroxyvoriconazole; 4-Hydroxyvoriconazole Glucuronide; 4-OH-midazolam; 5-Hydroxy-Sulfapyridine; 5-Hydroxy-Sulfapyridine-O-Glucuronide; 5-hydroxy-fluvastatin; 5-hydroxy-fluvastatin-glucuronide; 6-beta-OH-gliclazide; 6-beta-OH-gliclazide-glucuronide; 6-hydroxy-fluvastatin; 6-hydroxy-fluvastatin-glucuronide; 7-Aminoclonazepam; 7-beta-OH-gliclazide; 7-beta-OH-gliclazide-glucuronide; 7-hydroxy-Efavirenz; 7-hydroxy-Efavirenz Glucuronide; 8,14-Dihydroxyefavirenz; 8,14-Dihydroxyefavirenz Glucuronide; 8-hydroxy-Efavirenz; 8-hydroxy-Efavirenz Glucuronide; chenodeoxycholate; N-Hydroxylated Phenacetin; N-Hydroxylated Phenacetin Glucuronide; R-6-Hydroxywarfarin; R-6-Hydroxywarfarin Glucuronate; R-7-Hydroxywarfarin; R-7-Hydroxy Warfarin Glucuronate; R-8-Hydroxywarfarin; R-8-Hydroxywarfarin Glucuronate; S-4-Hydroxywarfarin; S-4-Hydroxywarfarin Glucuronate; S-6-Hydroxywarfarin; S-6-Hydroxywarfarin Glucuronate; Acetate; Acetyl 4-Aminobenzoylglycine; Acetyl 4-Aminobenzoylglycine Glucuronide; acetaminophen/ paracetamol; Acetaminophen Glucuronide; Acetaminophen glucuronide; Adenosylcobalamin; L-alanyl-L-aspartate; L-alanyl-L-glutamine; L-alanyl-L-glutamate; L-alanylglycine; L-alanyl-L-histidine; L-alanyl-L-leucine; L-alanyl-L-threonine; 4-Hydroxyalprazolam; 4-Hydroxyalprazolam Glucuronide; Alpha-Hydroxyalprazolam; Alpha-Hydroxyalprazolam Glucuronide; Desmethylalfentanil (AM14); Desmethylalfentanil Glucuronide (AM14 Glucuronide); AM1c (cyclosporine); AM1c-glucuronide (cyclosporine); N-(4-Hydroxyphenyl)Propanamide (AM5); N-(4-Hydroxyphenyl)Propanamide Glucuronide (AM5 Glucuronide); Desmethylnoralfentanil (AM6); Desmethylnoralfentanil Glucuronide (AM6 Glucuronide); Amiodarone; Carboxylamiodarone (M12); Carboxylamiodarone Glucuronide (M19); Amiodarone Glucuronide (M16); 4-Aminobenzoylglycine; 4-Aminobenzoylglycine Glucuronide; Oxidation Product Of M3 M6; Amantadine M6 Glucuronide; 7-Amino Nitrozepam; L-arabinose; Arabinotriose; Arsenobetaine; atorvastatin-acid; atorvastatin-acyl-glucuronide / G2; atorvastatin-ether-glucuronide -G1; atorvastatin-lactone; atorvastatin-lactone-ether-glucuronide / G3; (Bis-(P-Hydroxyphenyl)-Pyridyl-2-Methane; Bis-(P-Hydroxy-Phenyl)-Pyridyl-2-Methane Glucuronide; BILR 355; BILR M10; BILR M12; BILR M14; BILR M15; BILR M16; BILR M7; Brivudine; Bosentan; Bosentan Glucuronide; (E)-5-(2-Bromovinyl)Uracil; benzoate; Benzoic Acid Glucuronide; Benzamide; calcium(2+); S-carboxy ibuprofen; S-carboxy ibuprofen glucuronide; Cob(I)alamin; Cob(II)alamin; Carbamazepine; Carbamazepine Glucuronide; Cadmium; CD6168; CD6168 Glucuronide; L-cysteinylglycine; Chloramphenicol; Chloramphenicol 3-Glucuronide; Cholate; Chloride.
Boundary reactions, extracellular space, both ways: Celecoxib; Carboxycelecoxib; Carboxycelecoxib Glucuronide; Celecoxib Glucuronide; Clopidogrel Carboxylic Acid; Clopidogrel Acyl-Beta-D-Glucuronide; Carbon dioxide; Co2+; chromate; cerivastatin-M1; cerivastatin-M23; crotonobetaine; Cu2+; cerivastatin-M1-glucuronide; cerivastatin-M23-glucuronide; Clonazepam; Deaminated Amiodarone (M5); Deaminated Amiodarone Glucuronide (M14); Diclofenac; Diclofenac Acyl Glucuronide; deoxycholic acid; Di-N-Desethylamiodarone (DDEA); Di-N-Desethylamiodarone Glucuronide Conjugate (DDEA_Glc); Desmethylastemizole; Desmethylastemozole Glucuronide; Gemcitabine; 2,2-Difluorodeoxyuridine; glycochenodeoxycholate; Digoxin; Digoxin 16-Glucuronide; Deleobuvir; Deleobuvir Glucuronide; 5-O-Desmethyl Donepezil; 6-O-Desmethyldonepezil; Donepezil Metabolite M11; Donepezil Metabolite M12; Donepezil Metabolite M13; Donepezil Metabolite M14; Donepezil Metabolite M9; Etravarine Dihydroxylated (M4, M5, M6); Etravarine Dihydroxylated Glucuronide; Dihydroxyvoriconazole; Dihydroxyvoriconazole Glucuronide; Dextrorphan; Dextrorphan O-Glucuronide; Efavirenz; Efavirenz Glucuronide; Eltrombopag; Eltrombopag Glucuronide (M2); Eltrombopag M3 (Glucuronide Conjugate); Eltrombopag M4 (Glucuronide Conjugate); Estradiol c; 17beta-estradiol 3-glucosiduronic acid; Estriol c; 16-Glucuronide-estriol; Estrone cytosol; estrone 3-glucosiduronic acid; Ezetimibe; Ezetimibe Glucuronide; Fe2+; Fe3+; Formate; D-Fructose; Fumarate; fluvastatin; fluvstatin-glucuronide; des-isopropyl-dihydro-fluvastatin-tetranor; des-isopropyl-dihydro-fluvastatin-tetranor-glucuronide; D-Galactose; galactitol; D-Galacturonate; gamma-butyrobetaine; glycocholate; glucuronide-conjugate of 3-methoxy-acetaminophen; D-glucose; D-glucuronate; Galantamine; Galantamine Glucuronide; L-glutamate; Glycine; Glycyl-L-asparagine; Glycyl-L-aspartate; glycine betaine; Gly-Cys; Glycyl-L-glutamine; Glycyl-L-glutamate; Glycylleucine; Glycyl-L-methionine; Glycylphenylalanine; Glycylproline; Glycyl-L-tyrosine; Gemfibrozil; Gemfibrozil 1-O-Beta-Glucuronide; Gemfibrozil M1 (4-Ring Hydroxylated Metabolite); Gemfibrozil M2 (Benzyl Alcohol Metabolite); Gemfibrozil M3 (Benzoic Acid Metabolite); M3 Glucuronide; M2 Glucuronide; M1 Glucuronide; glucuronide-thiomethyl-acetaminophen conjugate; proton; Hydrogen; Water; Hg2+; Hesperetin; Hesperetin 3,7-Diglucuronide; Hesperetin 3-O-Glucuronide (Aglycone Of Hesperidin); Hesperetin 3-O-Sulfate; Hesperetin 3-O-Glucuronide 7-Sulfate; Hesperetin 7-O-Glucuronide (Aglycone Of Hesperidin); Hesperetin 7-O-Sulfate; Hesperetin 7-O-Glucuronide 3-Sulfate; ibuprofen-S; ibuprofen acyl glucuronide; Indomethacin; Indomethacin Glucuronide; Indinavir; Indanyl Glucuronide M1; Isobutyrate, 2-Methylpropanoate; Isocaproate; Isosorbide 5-Mononitrate; Isosorbide 5-Mononitrate 2-Beta-D-Glucuronide; Isovalerate, 3-Methylbutanoate; potassium; Ketoprofen (2-(3-Benzoylphenyl)Propionic Acid); Ketoprofen Glucuronide; D-lactate; L-lactate; Lactulose; Lactose; L-leucine; Losartan-E3174/ losartan-M6; Losartan; Losartan-N1-glucuronide; Losartan-M4 (glucuronide derivative); Losartan-N2-glucuronide / Losartan-M7; Maltose; D-Mannose; mannotriose (beta-1,4); Midazolam; Midazolam Glucuronide; Midazolam-Glucuronide; methanol; D-Methionine; L-methionine; L-methionyl-L-alanine; L-methionine-R-sulfoxide; L-Methionine Sulfoxide; magnesium; Misonidazole.
Boundary reactions, extracellular space, both ways: Misonidazole Glucuronide; Mn2+; Menaquinone 8; Morphine; Morphine 3-Glucuronide; Morphine 6-Glucuronide; Metronidazole; Metronidazole Beta-D-Glucuronide; Sodium; Nitrosochloramphenicol; Ammonium; Nisoldipine (M5); Nisoldipine (M5) Glucuronide; Norverapamil; Norverapamil Glucuronide; Nitrazepam, Benzalin, Neozepam; O2; O-Desmethylepigalantamine; O-Desmethylepigalantamine Glucuronide; O-Desmethylgalantamine; O-Desmethylgalantamine Glucuronide; Etravarine Monohydroxylated (M1, M2, M3); Etravarine Monohydroxylated Glucuronide (M7); P-Hydroxyphenobarbital; Phenobarbital O-Glucuronide; Lead; p-Cresol; Protoheme; p-hydroxyphenylpropionic acid; 3-(3-Hydroxyphenyl)Propionate Glucuronide; Phenacetin Glucuronide; hydrogenphosphate; Pimelate; Propionate; Diphosphate; L-proline; Probenecid; Probenecid Acyl Beta-D-Glucuronide; Prontosil; Prontosil Glucuronide; Propranolol; Propranolol Glucuronide; Paroxetine Mi; Paroxetine Mii; Paroxetine Mii Glucuronide; Paroxetine Mi Glucuronide; Putrescine; pitavastatin; pitavastatin-glucuronide; pravastatin; pravastatin glucuronide; R406; Lactam N-Glucuronide Of R406; R529; Glucuronide R529; R788 (Fostamatinib); Raffinose; Regorafenib; regorafenib-N-ß-glucuronide; Repaglinide; Repaglinide Acyl-Beta-D-Glucuronide; D-ribose; L-Rhamnose; SKF 104557 (N-Despropyl Ropinirole); SKF 104557 Carbamyl Glucuronide; SKF 96990; SKF 96990 Glucuronide; Hydroxy Ropinirole; SKF 89124 Glucuronide; rosuvastatin; rosuvastatin-glucuronide; Sb-611855 (Intermediate Of M3); Sb_Y (Intermediate Of M4); SCH 488128; SCH 57871; SCH 57871 Glucuronide; L-serine; Nw 1689 (N-Dealkylated Safinamide); Nw 1689 Acyl Glucuronide; Sulfathiazole; Sulfathiazole Glucuronide; Siroheme; simvastatin-acyl-glucuronide; 2-Sulfamoylacetylphenol; 2-Sulfamoylacetylphenol Glucuronide; simvastatin dihydroxy acid form; SN-38; SN38 glucuronide; sulfate; Spermidine; Sulfinpyrazone; Sulfinpyrazone Glucuronide; Sulfinpyrazone Sulfone; Sulfinpyrazone Sulfone Glucuronide; Sorivudine; Sitagliptin; Sitagliptin M3 (Ether Glucuronide Conjugate Of A Hydroxylated Derivative); Sitagliptin M4 (N-Carbomyl Glucuronide Conjugate); Stachyose; Succinate; Sucrose; N-(2-Methyl-3-Chlorophenyl)-Anthranilic Acid; Taurine; taurocholate; taurochenodeoxycholate; Taurodeoxycholic acid; Troglitazone; Troglitazone Glucuronide; thiomethyl-sulphoxide-conjugate-acetaminophen; Tolfenamic Acid; Tolfenamic Acid 1A; Tolfenamic Acid 1B; Tolfenamic Acid 1X; Tolfenamic Acid 2; Tolfenamic Acid 2A; Tolfenamic Acid 3; Tolfenamic Acid 4; N-(2-Hydroxymethyl-3-Chlorophenyl)-Anthranilic Acid; N-(2-Hydroxymethyl-3-Chloro-4-Hydroxyphenyl)-Anthranilic Acid; N-(2-Formyl-3-Chlorophenyl) Anthranilic Acid; N-(2-Methyl-3- Chloro-4-Hydroxyphenyl)-Anthranilic Acid; Tolfenamic Acid M4A; N-(2-Methyl-3-Chloro-5-Hydroxyphenyl)-Anthranilic Acid; Tolfenamic Acid M5A; Tolfenamic Acid M5B; N-(2-Carboxy-3-Chlorophenyl)-Anthranilic Acid; N-(2-Methyl-3-Chloro-4-Metoxyphenyl)-Anthranilic Acid; Telmisartan; Telmisartan Glucuronide; thiomethyl-conjugate-acetaminophen; Tolcapone; Tolcapone N-Acetyl Amino Metabolite; Tolcapone N-Acetyl Amino Glucuronide; Tolcapone Amine Derivative; Tolcapone Amine Glucuronide; Tolcapone 3-Beta-D-Glucuronide; Tempol 1-O-Glucuronide And 4-O-Glucoside; Tempol 4-O-Glucoside; Tempol 4-O-Glucuronide; Tempol Hydroxylamine; thiomethyl-sulphoxide-acetaminophen-glucuronide; Urea; L-valine; Xanthine; xanthosine; aldehydo-D-xylose; Zinc.